MapMan bin: Protein modification > phosphorylation > protein serine/threonine phosphatase superfamily > PPP Fe-Zn-dependent phosphatase families > PP4-class phosphatase complex > regulatory component PP4R2L
Species: Brassica napus
Database: MapMan bin assignment (PLAZA 5.0)
Identifier: 18.4.25.1.3.2
Parent bin: Protein modification > phosphorylation > protein serine/threonine phosphatase superfamily > PPP Fe-Zn-dependent phosphatase families > PP4-class phosphatase complex

Genes assigned to this bin (4):
A02p03940 C03p09390 C02p08760 C03p09450
